A KEGG organism pathway
Organism: Lytechinus pictus (painted urchin) (Eukaryotes > Animals > other Deuterostomes > Echinoderms)
The steps and any description are KEGG's general ones. This genome's genes are matched to them by orthology.

## Interactions and regulation (reference wiring, genes placed by orthology)
129276878 [VAMP2] activates 129254977 [STX1A].
129277764 [VAMP4]/129278349 [VAMP4] activates 129254977 [STX1A].
129277764 [VAMP4]/129278349 [VAMP4] activates the complex of 129254091 [STX16] + 129277603 [STX6]/129277615 [STX6] + 129264339 [VTI1]/129281379 [VTI1].
129273339 [YKT6]/129273342 [YKT6] activates the complex of 129264339 [VTI1]/129281379 [VTI1] + 129269935 [STX8].
129255018 [BET1]/129262859 [BET1] activates 129257678 [GOSR2].

## Genes
129254977: syntaxin-like [K04560]
129254091: LOW QUALITY PROTEIN: syntaxin-16-like [K08489]
129255784: syntaxin-17-like [K08491]
129272469: syntaxin-18-like [K08492]
129272471: syntaxin-18-like [K08492]
129264339: vesicle transport through interaction with t-SNAREs homolog 1B-like [K08493]
129281379: vesicle transport through interaction with t-SNAREs homolog 1A-like isoform X1 [K08493]
129254870: Golgi SNAP receptor complex member 1-like [K08495]
129257678: Golgi SNAP receptor complex member 2-like [K08496]
129273331: vesicle transport protein SEC20-like [K08497]
129277603: syntaxin-6-like [K08498]
129277615: syntaxin-6-like [K08498]
129269935: syntaxin-8-like [K08501]
129255018: BET1 homolog [K08504]
129262859: BET1-like protein [K08504]
129262136: vesicle transport protein USE1-like [K08507]
129254989: synaptosomal-associated protein 29-like [K08509]
129276878: vesicle-associated membrane protein 3-like [K13504]
129277764: vesicle-associated membrane protein 4-like [K08513]
129278349: vesicle-associated membrane protein 4-like [K08513]
129281925: vesicle-associated membrane protein 7-like [K08515]
129283936: vesicle-associated membrane protein 7-like isoform X1 [K08515]
129273339: synaptobrevin homolog YKT6-like [K08516]
129273342: synaptobrevin homolog YKT6-like [K08516]

This pathway is SNARE interactions in vesicular transport - Lytechinus pictus (painted urchin).
KEGG pathway lpic04130
Class: Genetic Information Processing > Folding, sorting and degradation
